Organism: Olivibacter domesticus. Proteins placed by automatic annotation (unreviewed entries).

Sub-pathway: lipid IV(A) from (3R)-3-hydroxytetradecanoyl-[acyl-carrier-protein] and UDP-N-acetyl-alpha-D-glucosamine
Step 2 of 6: UDP-3-O-acyl-N-acetylglucosamine deacetylase (EC 3.5.1.108). Genes: lpxC (SAMN05661044_04275, A0A1H7VP53)
  a UDP-3-O-[(3R)-3-hydroxyacyl]-N-acetyl-alpha-D-glucosamine + H2O = a UDP-3-O-[(3R)-3-hydroxyacyl]-alpha-D-glucosamine + acetate [RHEA:67816]
Step 6 of 6: tetraacyldisaccharide 4'-kinase (EC 2.7.1.130). Genes: lpxK (SAMN05661044_05195, A0A1H7YBW5)
  a lipid A disaccharide + ATP = a lipid IVA + ADP + H(+) [RHEA:67840]

Pathway: lipid IV(A) biosynthesis (glycolipid biosynthesis) in Olivibacter domesticus.
